Siroheme biosynthesis in Kangiella geojedonensis

Class: Porphyrin-containing compound metabolism. Proteins placed by automatic annotation (unreviewed entries).

Sub-pathway: precorrin-2 from uroporphyrinogen III
Step 1 of 1: uroporphyrinogen-III C-methyltransferase (EC 2.1.1.107); precorrin-2 dehydrogenase (EC 1.3.1.76); sirohydrochlorin ferrochelatase (EC 4.99.1.4). Genes: cysG (TQ33_1287, A0A0F6TRG9)
  uroporphyrinogen III + 2 S-adenosyl-L-methionine = precorrin-2 + 2 S-adenosyl-L-homocysteine + H(+) [RHEA:32459]
  precorrin-2 + NAD(+) = sirohydrochlorin + NADH + 2 H(+) [RHEA:15613]
  siroheme + 2 H(+) = sirohydrochlorin + Fe(2+) [RHEA:24360]
